L-valine biosynthesis in Aspergillus sclerotiicarbonarius CBS 121057

Class: Amino-acid biosynthesis. Proteins placed by automatic annotation (unreviewed entries).

Sub-pathway: L-valine from pyruvate
Step 1 of 4: acetolactate synthase (EC 2.2.1.6). Genes: BO78DRAFT_313242 (A0A319ECW4), BO78DRAFT_356114 (A0A319EPV7), BO78DRAFT_430226 (A0A319EQI9)
  2 pyruvate + H(+) = (2S)-2-acetolactate + CO2 [RHEA:25249]
Step 2 of 4: ketol-acid reductoisomerase (NADP(+)) (EC 1.1.1.86); ketol-acid reductoisomerase [NAD(P)(+)] (EC 1.1.1.383). Genes: BO78DRAFT_340292 (A0A319EEB3)
  (2R)-2,3-dihydroxy-3-methylbutanoate + NADP(+) = (2S)-2-acetolactate + NADPH + H(+) [RHEA:22068]
  (2R,3R)-2,3-dihydroxy-3-methylpentanoate + NADP(+) = (S)-2-ethyl-2-hydroxy-3-oxobutanoate + NADPH + H(+) [RHEA:13493]
Step 3 of 4: dihydroxy-acid dehydratase (EC 4.2.1.9). Genes: BO78DRAFT_315887 (A0A319EF05)
  (2R)-2,3-dihydroxy-3-methylbutanoate = 3-methyl-2-oxobutanoate + H2O [RHEA:24809]
  (2R,3R)-2,3-dihydroxy-3-methylpentanoate = (S)-3-methyl-2-oxopentanoate + H2O [RHEA:27694]
Step 3 of 4: dihydroxy-acid dehydratase (EC 4.2.1.9). Genes: BO78DRAFT_398259 (A0A319EFL6), BO78DRAFT_350491 (A0A319EH90)
  (2R,3R)-2,3-dihydroxy-3-methylpentanoate = (S)-3-methyl-2-oxopentanoate + H2O [RHEA:27694]
  (2R)-2,3-dihydroxy-3-methylbutanoate = 3-methyl-2-oxobutanoate + H2O [RHEA:24809]

Not placed at a step:
Other members. Genes: BO78DRAFT_343221 (A0A319E9E0)
